Organism: Oryza rufipogon

Inferred computationally, by protein orthology, from the curated rice pathway; names of forms and residue numbers follow that pathway's proteins.

Steps (the source gives no order):

(1) 2-dehydro-3-deoxyphosphooctonate aldolase
Inputs: D-arabinose 5-phosphate + H2O + PEP
Outputs: 3-deoxy-D-manno-octulosonate 8-P + Pi
Takes place in: cytosol
Catalysed by: ORUFI12G07020, 3-deoxy-8-phosphooctulonate synthase activity (EC 2.5.1.55)
Where:
  D-arabinose 5-phosphate = aldehydo-D-arabinose 5-phosphate
  PEP = phosphonatoenolpyruvate
  3-deoxy-D-manno-octulosonate 8-P = 8-phospho-3-deoxy-D-manno-oct-2-ulosonic acid

(2) 3-deoxy-manno-octulosonate cytidylyltransferase
Inputs: 3-deoxy-D-manno-octulosonate + CTP
Outputs: CMP-3-deoxy-D-manno-octulosonate + PPi
Takes place in: cytosol
Catalysed by: ORUFI05G27540, 3-deoxy-manno-octulosonate cytidylyltransferase activity (EC 2.7.7.38)
Where:
  3-deoxy-D-manno-octulosonate = keto-3-deoxy-D-manno-octulosonic acid
  CMP-3-deoxy-D-manno-octulosonate = CMP-3-deoxy-alpha-D-manno-octulosonic acid

Participating genes (2): ORUFI05G27540, ORUFI12G07020

These steps make up the pathway: CMP-KDO biosynthesis II (from D-arabinose 5-phosphate)
Plant Reactome R-ORU-1119532; GO: purine deoxyribonucleotide biosynthetic process (GO:0009153)

Parent pathway: Carbohydrate metabolism